AGORA2 Lactobacillus animalis ERR2221327: Purine synthesis
Organism: Lactobacillus animalis ERR2221327
11 reactions and 13 genes.
Reactions are grouped by the subsystem they have in other AGORA2 strains.

reaction | equation | compartment | EC | gene rule | PMID
ADSL1r: adenylsuccinate lyase | N6-(1,2-Dicarboxyethyl)-AMP <-> AMP + Fumarate | cytoplasm | 4.3.2.2 | ERR2221327.contigs.RAST.CDS.542 | -
ADSL2r: adenylosuccinate lyase | (S)-2-[5-Amino-1-(5-phospho-D-ribosyl)imidazole-4-carboxamido]succinate <-> 5-Amino-1-(5-Phospho-D-ribosyl)imidazole-4-carboxamide + Fumarate | cytoplasm | 4.3.2.2 | ERR2221327.contigs.RAST.CDS.542 | -
AICART: Phosphoribosylaminoimidazolecarboxamide Formyltransferase | 10-Formyltetrahydrofolate + 5-Amino-1-(5-Phospho-D-ribosyl)imidazole-4-carboxamide <-> 5-Formamido-1-(5-phospho-D-ribosyl)imidazole-4-carboxamide + 5,6,7,8-Tetrahydrofolate | cytoplasm | 2.1.2.3 | ERR2221327.contigs.RAST.CDS.553 and ERR2221327.contigs.RAST.CDS.553 | -
IMPC: IMP Cyclohydrolase | H2O + IMP <-> 5-Formamido-1-(5-phospho-D-ribosyl)imidazole-4-carboxamide | cytoplasm | 2.1.2.3, 3.5.4.10 | ERR2221327.contigs.RAST.CDS.553 and ERR2221327.contigs.RAST.CDS.553 | -
GLUPRT: Glutamine Phosphoribosyldiphosphate Amidotransferase | L-glutamine + H2O + 5-Phospho-alpha-D-ribose 1-diphosphate -> L-glutamate + Diphosphate + 5-Phospho-beta-D-ribosylamine | cytoplasm | 2.4.2.14 | ERR2221327.contigs.RAST.CDS.550 | -
PRAGS: phosphoribosylglycinamide synthetase | ATP + Glycine + 5-Phospho-beta-D-ribosylamine -> ADP + N1-(5-Phospho-D-ribosyl)glycinamide + H+ + phosphate | cytoplasm | 6.3.4.13 | ERR2221327.contigs.RAST.CDS.554 | -
GARFTi: phosphoribosylglycinamide formyltransferase, irreversible | 10-Formyltetrahydrofolate + N1-(5-Phospho-D-ribosyl)glycinamide -> N2-Formyl-N1-(5-phospho-D-ribosyl)glycinamide + H+ + 5,6,7,8-Tetrahydrofolate | cytoplasm | 2.1.2.2 | ERR2221327.contigs.RAST.CDS.552 | -
PRFGS: Phosphoribosylformylglycinamidine Synthase | ATP + N2-Formyl-N1-(5-phospho-D-ribosyl)glycinamide + L-glutamine + H2O -> ADP + 2-(Formamido)-N1-(5-phospho-D-ribosyl)acetamidine + L-glutamate + H+ + phosphate | cytoplasm | 6.3.5.3 | ERR2221327.contigs.RAST.CDS.548 and ERR2221327.contigs.RAST.CDS.547 and ERR2221327.contigs.RAST.CDS.549 | -
PRAIS: phosphoribosylaminoimidazole synthase | ATP + 2-(Formamido)-N1-(5-phospho-D-ribosyl)acetamidine -> ADP + 5-amino-1-(5-phospho-D-ribosyl)imidazole + 2 H+ + phosphate | cytoplasm | 6.3.3.1 | ERR2221327.contigs.RAST.CDS.551 | -
AIRC4: Phosphoribosylaminoimidazole carboxylase | 5-amino-1-(5-phospho-D-ribosyl)imidazole + ATP + Bicarbonate -> 5-amino-1-(5-phospho-D-ribosyl)imidazole-4-carboxylate + ADP + H+ + phosphate | cytoplasm | 4.1.1.21 | ERR2221327.contigs.RAST.CDS.540 and (ERR2221327.contigs.RAST.CDS.1048 or ERR2221327.contigs.RAST.CDS.541) | -
PRASCSi: phosphoribosylaminoimidazolesuccinocarboxamide synthase | 5-amino-1-(5-phospho-D-ribosyl)imidazole-4-carboxylate + L-aspartate + ATP -> (S)-2-[5-Amino-1-(5-phospho-D-ribosyl)imidazole-4-carboxamido]succinate + ADP + H+ + phosphate | cytoplasm | 6.3.2.6 | ERR2221327.contigs.RAST.CDS.546 | -

Genes: ERR2221327.contigs.RAST.CDS.542, ERR2221327.contigs.RAST.CDS.553, ERR2221327.contigs.RAST.CDS.540, ERR2221327.contigs.RAST.CDS.1048, ERR2221327.contigs.RAST.CDS.541, ERR2221327.contigs.RAST.CDS.552, ERR2221327.contigs.RAST.CDS.550, ERR2221327.contigs.RAST.CDS.554, ERR2221327.contigs.RAST.CDS.551, ERR2221327.contigs.RAST.CDS.546, ERR2221327.contigs.RAST.CDS.548, ERR2221327.contigs.RAST.CDS.547, ERR2221327.contigs.RAST.CDS.549